Organism: Panicum hallii
Source: MapMan bin assignment (PLAZA 5.0)

Component Pex2 (1):
Pahal.3G381400

Component Pex10 (1):
Pahal.2G443600

MapMan bin: Protein translocation > peroxisome > importomer translocation system > receptor polyubiquitination system
Identifier: 23.4.1.4
Parent bin: Protein translocation > peroxisome > importomer translocation system
Child terms with annotated genes: Protein translocation > peroxisome > importomer translocation system > receptor polyubiquitination system > component Pex2 (1); Protein translocation > peroxisome > importomer translocation system > receptor polyubiquitination system > component Pex10 (1)
